Aminoacyl-tRNA synthetases in Thermotomaculum hydrothermale AC55

Genome GCF_016592575.1 (Acidobacteriota); 23 of 26 orthologous groups present.

- AlaS, Alanyl-tRNA synthetase (COG0013; EC 6.1.1.7): TTHT_RS03780 (WP_201328707.1, 869 aa)
  tRNA(Ala) + L-alanine + ATP = L-alanyl-tRNA(Ala) + AMP + diphosphate
- AsnS, Aspartyl/asparaginyl-tRNA synthetase (COG0017; EC 6.1.1.22): TTHT_RS03885 (WP_236578198.1, 429 aa)
  tRNA(Asn) + L-asparagine + ATP = L-asparaginyl-tRNA(Asn) + AMP + diphosphate + H(+)
- ArgS, Arginyl-tRNA synthetase (COG0018; EC 6.1.1.19): TTHT_RS00225 (WP_201328031.1, 572 aa)
  tRNA(Arg) + L-arginine + ATP = L-arginyl-tRNA(Arg) + AMP + diphosphate
- AspS, Aspartyl-tRNA synthetase (COG0173; EC 6.1.1.12): TTHT_RS07915 (WP_201327434.1, 589 aa)
  tRNA(Asp) + L-aspartate + ATP = L-aspartyl-tRNA(Asp) + AMP + diphosphate
- CysS, Cysteinyl-tRNA synthetase (COG0215; EC 6.1.1.16): TTHT_RS05330 (WP_201326947.1, 462 aa)
  tRNA(Cys) + L-cysteine + ATP = L-cysteinyl-tRNA(Cys) + AMP + diphosphate
- GatA, Asp-tRNAAsn/Glu-tRNAGln amidotransferase A subunit or related amidase (COG0154; EC 6.3.5.7): TTHT_RS06560 (WP_201327180.1, 479 aa)
  L-glutamyl-tRNA(Gln) + L-glutamine + ATP + H2O = L-glutaminyl-tRNA(Gln) + L-glutamate + ADP + phosphate + H(+)
- GatB, Asp-tRNAAsn/Glu-tRNAGln amidotransferase B subunit (COG0064): TTHT_RS09655 (WP_201327771.1, 471 aa)
- GatC, Asp-tRNAAsn/Glu-tRNAGln amidotransferase C subunit (COG0721): TTHT_RS06565 (WP_201327181.1, 95 aa)
- GlyS, Glycyl-tRNA synthetase beta subunit (COG0751; EC 6.1.1.14): TTHT_RS09645 (WP_201327769.1, 692 aa)
  tRNA(Gly) + glycine + ATP = glycyl-tRNA(Gly) + AMP + diphosphate
- GlyQ, Glycyl-tRNA synthetase alpha subunit (COG0752; EC 6.1.1.14): TTHT_RS09640 (WP_201327768.1, 281 aa)
  tRNA(Gly) + glycine + ATP = glycyl-tRNA(Gly) + AMP + diphosphate
- HisS, Histidyl-tRNA synthetase (COG0124; EC 6.1.1.21): TTHT_RS07910 (WP_201327433.1, 417 aa)
  tRNA(His) + L-histidine + ATP = L-histidyl-tRNA(His) + AMP + diphosphate + H(+)
- IleS, Isoleucyl-tRNA synthetase (COG0060; EC 6.1.1.5): TTHT_RS08955 (WP_201327631.1, 912 aa)
  tRNA(Ile) + L-isoleucine + ATP = L-isoleucyl-tRNA(Ile) + AMP + diphosphate
- LeuS, Leucyl-tRNA synthetase (COG0495; EC 6.1.1.4): TTHT_RS07715 (WP_201327395.1, 817 aa)
  tRNA(Leu) + L-leucine + ATP = L-leucyl-tRNA(Leu) + AMP + diphosphate
- LysU, Lysyl-tRNA synthetase (class II) (COG1190; EC 6.1.1.6): TTHT_RS02610 (WP_201328487.1, 503 aa)
  tRNA(Lys) + L-lysine + ATP = L-lysyl-tRNA(Lys) + AMP + diphosphate
- MetG, Methionyl-tRNA synthetase (COG0143; EC 6.1.1.10): TTHT_RS02385 (WP_201328444.1, 640 aa)
  tRNA(Met) + L-methionine + ATP = L-methionyl-tRNA(Met) + AMP + diphosphate
- PheS, Phenylalanyl-tRNA synthetase alpha subunit (COG0016; EC 6.1.1.20): TTHT_RS00565 (WP_201328093.1, 343 aa)
  tRNA(Phe) + L-phenylalanine + ATP = L-phenylalanyl-tRNA(Phe) + AMP + diphosphate + H(+)
- PheT, Phenylalanyl-tRNA synthetase beta subunit (COG0072; EC 6.1.1.20): TTHT_RS00570 (WP_201328094.1, 681 aa)
  tRNA(Phe) + L-phenylalanine + ATP = L-phenylalanyl-tRNA(Phe) + AMP + diphosphate + H(+)
- ProS, Prolyl-tRNA synthetase (COG0442; EC 6.1.1.15): TTHT_RS03435 (WP_201328641.1, 577 aa)
  tRNA(Pro) + L-proline + ATP = L-prolyl-tRNA(Pro) + AMP + diphosphate
- SerS, Seryl-tRNA synthetase (COG0172; EC 6.1.1.11): TTHT_RS05770 (WP_201327032.1, 424 aa)
  (1) tRNA(Ser) + L-serine + ATP = L-seryl-tRNA(Ser) + AMP + diphosphate + H(+). (2) tRNA(Sec) + L-serine + ATP = L-seryl-tRNA(Sec) + AMP + diphosphate + H(+)
- TrpS, Tryptophanyl-tRNA synthetase (COG0180; EC 6.1.1.2): TTHT_RS08505 (WP_201327547.1, 332 aa)
  tRNA(Trp) + L-tryptophan + ATP = L-tryptophyl-tRNA(Trp) + AMP + diphosphate + H(+)
- TyrS, Tyrosyl-tRNA synthetase (COG0162; EC 6.1.1.1): TTHT_RS06935 (WP_201327247.1, 404 aa)
  tRNA(Tyr) + L-tyrosine + ATP = L-tyrosyl-tRNA(Tyr) + AMP + diphosphate + H(+)
- ThrS, Threonyl-tRNA synthetase (COG0441; EC 6.1.1.3): TTHT_RS00545 (WP_201328090.1, 647 aa)
  tRNA(Thr) + L-threonine + ATP = L-threonyl-tRNA(Thr) + AMP + diphosphate + H(+)
- ValS, Valyl-tRNA synthetase (COG0525; EC 6.1.1.9): TTHT_RS09140 (WP_201327668.1, 878 aa)
  tRNA(Val) + L-valine + ATP = L-valyl-tRNA(Val) + AMP + diphosphate
Not found in this genome: GRS1 (COG0423), LysS (COG1384), SepRS (COG2024)
